Triacylglycerol biosynthesis in Aeromicrobium flavum

Class: Glycerolipid metabolism. Proteins placed by automatic annotation (unreviewed entries).

Member: diacylglycerol O-acyltransferase (EC 2.3.1.20). Genes: AFL01nite_20270 (A0A512HWA3)
  an acyl-CoA + a 1,2-diacyl-sn-glycerol = a triacyl-sn-glycerol + CoA [RHEA:10868]
